Galactose metabolism in Ruminococcus bromii ERR2221220
Subsystem of AGORA2 Ruminococcus bromii ERR2221220, a genome-scale metabolic model of Ruminococcus bromii ERR2221220, version 2.01. It holds 4 reactions and 6 genes.

1. Galactokinase, EC 2.7.1.6
   ATP + D-Galactose → ADP + D-galactopyranose 1-phosphate + proton  (cytosol)
   Genes: ERR2221220.contigs.RAST.CDS.241

2. Galactose-1-Phosphate Uridylyltransferase, EC 2.7.7.10, 2.7.7.64
   D-galactopyranose 1-phosphate + proton + UTP ⇌ Diphosphate + UDP-D-galactose(2-)  (cytosol)
   Genes: ERR2221220.contigs.RAST.CDS.239

3. UDPglucose 4-Epimerase, EC 5.1.3.2
   UDPglucose ⇌ UDP-D-galactose(2-)  (cytosol)
   Genes: ERR2221220.contigs.RAST.CDS.1471 or ERR2221220.contigs.RAST.CDS.240 or ERR2221220.contigs.RAST.CDS.253

4. UTP-Glucose-1-Phosphate Uridylyltransferase, EC 2.7.7.9
   D-Glucose 1-phosphate + proton + UTP ⇌ Diphosphate + UDPglucose  (cytosol)
   Genes: ERR2221220.contigs.RAST.CDS.791